# TPI1
Organism: Homo sapiens

Predicted complexes listed under this subunit:
DBI, TPI1 [hu.MAP2]
ECE1, TPI1 [hu.MAP2]
GSR, CA2, TPI1 [hu.MAP3]
GSR, CA2, ESD, TPI1, RBKS [hu.MAP3]
ANP32A, TPI1, PTS, SYMPK, AHCYL2 [Compleat, NetworkBlast]